Pathway: Novobiocin biosynthesis - Musicola paradisiaca
KEGG pathway dda00401
Organism: Musicola paradisiaca (Prokaryotes > Bacteria > Enterobacteria > Musicola)
Projected from a reference pathway through KEGG orthologs, so not all of it need apply to this organism.
Class: Metabolism > Biosynthesis of other secondary metabolites

Reactions
* L-Tyrosine <=> 3-(4-Hydroxyphenyl)pyruvate. L-Tyrosine + 2-Oxoglutarate <=> 3-(4-Hydroxyphenyl)pyruvate + L-Glutamate (R00734, EC 2.6.1.1, 2.6.1.57, 2.6.1.9). Catalysed by aspartate aminotransferase: Dd703_1457; aspartate aminotransferase: Dd703_1635; histidinol-phosphate aminotransferase: Dd703_2229; aromatic-amino-acid transaminase: Dd703_0735.
* Prephenate => 3-(4-Hydroxyphenyl)pyruvate. Prephenate + NAD+ <=> 3-(4-Hydroxyphenyl)pyruvate + CO2 + NADH + H+ (R01728, EC 1.3.1.12). Catalysed by chorismate mutase / prephenate dehydrogenase: Dd703_2854.
